# Phenylalanine, tyrosine and tryptophan biosynthesis - Thalassiosira pseudonana
KEGG pathway tps00400
Organism: Thalassiosira pseudonana (Eukaryotes > Protists > Stramenopiles > Diatoms)
Projected from a reference pathway through KEGG orthologs, so not all of it need apply to this organism.
Class: Metabolism > Amino acid metabolism

Shikimate pathway, phosphoenolpyruvate + erythrose-4P => chorismate (module M00022, partly present)
1) Phosphoenolpyruvate + D-Erythrose 4-phosphate => 2-Dehydro-3-deoxy-D-arabino-heptonate 7-phosphate. Phosphoenolpyruvate + D-Erythrose 4-phosphate + H2O <=> 2-Dehydro-3-deoxy-D-arabino-heptonate 7-phosphate + Orthophosphate (R01826, EC 2.5.1.54). Catalysed by 3-deoxy-7-phosphoheptulonate synthase: DPHA1 (THAPSDRAFT_11320), THAPSDRAFT_2790.
2) 2-Dehydro-3-deoxy-D-arabino-heptonate 7-phosphate => 3-Dehydroquinate. 2-Dehydro-3-deoxy-D-arabino-heptonate 7-phosphate <=> 3-Dehydroquinate + Orthophosphate (R03083, EC 4.2.3.4). Catalysed by 3-dehydroquinate synthase: THAPSDRAFT_270364.
3) 3-Dehydroquinate <=> 3-Dehydroshikimate. Reaction R03084. No gene is listed for this step.
4) 3-Dehydroshikimate <=> Shikimate. Reaction R02413. No gene is listed for this step.
5) Shikimate => Shikimate 3-phosphate. ATP + Shikimate <=> ADP + Shikimate 3-phosphate (R02412, EC 2.7.1.71). Catalysed by shikimate kinase: THAPSDRAFT_270379.
6) Shikimate 3-phosphate <=> 5-O-(1-Carboxyvinyl)-3-phosphoshikimate. Phosphoenolpyruvate + Shikimate 3-phosphate <=> Orthophosphate + 5-O-(1-Carboxyvinyl)-3-phosphoshikimate (R03460, EC 2.5.1.19). Catalysed by 3-phosphoshikimate 1-carboxyvinyltransferase: THAPSDRAFT_270372.
7) 5-O-(1-Carboxyvinyl)-3-phosphoshikimate => Chorismate. 5-O-(1-Carboxyvinyl)-3-phosphoshikimate <=> Chorismate + Orthophosphate (R01714, EC 4.2.3.5). Catalysed by chorismate synthase: THAPSDRAFT_20607.

Phenylalanine biosynthesis, chorismate => arogenate => phenylalanine (module M00910, partly present)
1) Chorismate <=> Prephenate (R01715, EC 5.4.99.5). Catalysed by chorismate mutase: THAPSDRAFT_27564.
2) Prephenate => L-Arogenate. Oxaloacetate + L-Arogenate <=> L-Aspartate + Prephenate (R01731, EC 2.6.1.78). Catalysed by bifunctional aspartate aminotransferase and glutamate/aspartate-prephenate aminotransferase: THAPSDRAFT_12030. Alternatively: L-Arogenate + 2-Oxoglutarate <=> Prephenate + L-Glutamate (R07276, EC 2.6.1.79). Catalysed by bifunctional aspartate aminotransferase and glutamate/aspartate-prephenate aminotransferase: THAPSDRAFT_12030.
3) L-Arogenate => L-Phenylalanine. Reaction R00691. No gene is listed for this step.

Further reactions
- 1-(2-Carboxyphenylamino)-1-deoxy-D-ribulose 5-phosphate <=> Indoleglycerol phosphate. 1-(2-Carboxyphenylamino)-1-deoxy-D-ribulose 5-phosphate <=> Indoleglycerol phosphate + CO2 + H2O (R03508, EC 4.1.1.48). Catalysed by indole-3-glycerol phosphate synthase: THAPSDRAFT_24501.
- Indoleglycerol phosphate <=> L-Tryptophan. L-Serine + Indoleglycerol phosphate <=> L-Tryptophan + D-Glyceraldehyde 3-phosphate + H2O (R02722, EC 4.2.1.20). Catalysed by tryptophan synthase: trpAB (THAPSDRAFT_25605).
- Phenylpyruvate <=> L-Phenylalanine. L-Phenylalanine + 2-Oxoglutarate <=> Phenylpyruvate + L-Glutamate (R00694, EC 2.6.1.1, 2.6.1.5, 2.6.1.9). Catalysed by tyrosine aminotransferase: THAPSDRAFT_268594; histidinol-phosphate aminotransferase: THAPSDRAFT_26560; aspartate aminotransferase, mitochondrial: AAT2 (THAPSDRAFT_31424), AAT1_2 (THAPS_269248); bifunctional aspartate aminotransferase and glutamate/aspartate-prephenate aminotransferase: THAPSDRAFT_12030.
- 3-(4-Hydroxyphenyl)pyruvate <=> L-Tyrosine. L-Tyrosine + 2-Oxoglutarate <=> 3-(4-Hydroxyphenyl)pyruvate + L-Glutamate (R00734, EC 2.6.1.1, 2.6.1.5, 2.6.1.9). Catalysed by tyrosine aminotransferase: THAPSDRAFT_268594; histidinol-phosphate aminotransferase: THAPSDRAFT_26560; aspartate aminotransferase, mitochondrial: AAT2, AAT1_2; bifunctional aspartate aminotransferase and glutamate/aspartate-prephenate aminotransferase: THAPSDRAFT_12030.
- L-Phenylalanine => L-Tyrosine. Tetrahydrobiopterin + L-Phenylalanine + Oxygen <=> Dihydrobiopterin + L-Tyrosine + H2O (R01795, EC 1.14.16.1). Catalysed by phenylalanine-4-hydroxylase: PAH1 (THAPSDRAFT_bd415).
